FMN biosynthesis in Lachnoanaerobaculum saburreum F0468

Class: Cofactor biosynthesis. Proteins placed by automatic annotation (unreviewed entries).

Sub-pathway: FMN from riboflavin (ATP route)
Step 1 of 1: riboflavin kinase (EC 2.7.1.26); FAD synthase (EC 2.7.7.2). Genes: ribF (HMPREF9970_1809, I0RBY9)
  riboflavin + ATP = FMN + ADP + H(+) [RHEA:14357]
  FMN + ATP + H(+) = FAD + diphosphate [RHEA:17237]
